NR5A1: predicted functional interactions
Reactome functional interaction network. Organism: Homo sapiens.

NR5A1 has a predicted functional interaction (classifier score) with CTNNB1 (0.94), NCOA1 (0.92), NCOA2 (0.88), NR0B1 (0.88), PITX1 (0.91), STAR (0.89), USP46 (0.92).